# LOC105163393 targets

Organism: Sesamum indicum
Source: PlantRegMap
Method: promoter scan with the factor's binding motif, no further support

Genes with the motif in their promoter (96):
LOC105167395, LOC105172929, LOC105167360, LOC105174216, LOC105176495, LOC105178857, LOC105163819, LOC105174308, LOC105165292, LOC105163123, LOC105178393, LOC105179347, LOC105159342, LOC105160221, LOC105175152, LOC105161977, LOC105162809, LOC105174892, LOC105177158, LOC105179690, LOC105167582, LOC105172502, LOC105165459, LOC105173374, LOC105166934,
LOC105162579, LOC105165560, LOC105176724, LOC105155384, LOC105157655, LOC105165112, LOC105179967, LOC105174059, LOC105171149, LOC105157146, LOC105163377, LOC105156041, LOC105174383, LOC105159219, LOC105163100, LOC105179825, LOC105166151, LOC105167419, LOC105168337, LOC105170422, LOC105167359, LOC105169225, LOC105169816, TRNAR-UCG, LOC105179920,
LOC105163094, LOC105171982, LOC105165435, LOC105177324, LOC105167274, LOC105159920, LOC105163038, LOC105175404, LOC105158771, LOC105175366, LOC105166323, LOC105167948, LOC105162188, LOC105177322, LOC105165312, LOC105164314, LOC105159643, LOC105164536, LOC105160404, LOC105171988, LOC105170830, LOC105178173, LOC105169125, LOC105157853, LOC105176574,
LOC105166459, LOC105159399, LOC105179128, LOC105165011, LOC105161479, LOC105168260, LOC105179778, LOC105176019, LOC105179653, LOC105158682, LOC105158543, LOC105161013, LOC105172280, LOC105176648, LOC105175182, LOC105178811, LOC105164165, LOC105169344, LOC105174406, LOC105156490, LOC105180224

Product: transcription factor MTB3
